Organism: Gossypium hirsutum
Source: MapMan bin assignment (PLAZA 5.0)

Enzyme MurA (2):
Gohir.D13G153400, Gohir.A13G148900

Enzyme MurB (2):
Gohir.A07G173100 Gohir.D07G181100

MapMan bin: Cell cycle organisation > organelle division > plastid division > peptidoglycan system > UDP-N-acetylmuramic acid formation
Identifier: 13.6.1.8.1
Parent bin: Cell cycle organisation > organelle division > plastid division > peptidoglycan system
Child terms with annotated genes: Cell cycle organisation > organelle division > plastid division > peptidoglycan system > UDP-N-acetylmuramic acid formation > enzyme MurA (2); Cell cycle organisation > organelle division > plastid division > peptidoglycan system > UDP-N-acetylmuramic acid formation > enzyme MurB (2)
